Organism: Oryzias melastigma. Proteins placed by automatic annotation (unreviewed entries).

Member: aminocarboxymuconate-semialdehyde decarboxylase (EC 4.1.1.45). Genes: ENSOMEG00000011695.1 (A0A3B3DFA4)
  (2Z,4Z)-2-amino-3-carboxymuconate 6-semialdehyde + H(+) = 2-aminomuconate 6-semialdehyde + CO2 [RHEA:16557]

Pathway: quinolate metabolism (secondary metabolite metabolism) in Oryzias melastigma.
